Phytoene biosynthesis in Salinispora tropica CNB-440

Class: Carotenoid biosynthesis. Proteins placed by automatic annotation (unreviewed entries).

Other members. Genes: Strop_4441 (A4XD62)
